Organism: Woeseia oceani XK5, genome GCF_001677435.1 (Gammaproteobacteria); 2 of 3 orthologous groups of one pathway present.

- LipA, Lipoate synthase (COG0320; EC 2.8.1.8): BA177_RS15120 (WP_068617555.1, 337 aa)
  [[Fe-S] cluster scaffold protein carrying a second [4Fe-4S](2+) cluster] + N(6)-octanoyl-L-lysyl-[protein] + 2 oxidized [2Fe-2S]-[ferredoxin] + 2 S-adenosyl-L-methionine + 4 H(+) = [[Fe-S] cluster scaffold protein] + N(6)-[(R)-dihydrolipoyl]-L-lysyl-[protein] + 4 Fe(3+) + 2 hydrogen sulfide + 2 5'-deoxyadenosine + 2 L-methionine + 2 reduced [2Fe-2S]-[ferredoxin]
- LipB, Lipoate-protein ligase B (COG0321; EC 2.3.1.181): BA177_RS12635 (WP_068619321.1, 214 aa)
  octanoyl-[ACP] + L-lysyl-[protein] = N(6)-octanoyl-L-lysyl-[protein] + holo-[ACP] + H(+)
Not found in this genome: LplA (COG0095)

Pathway or system: Lipoate biosynthesis.
